Selenocysteinyl-tRNA(Sec) biosynthesis in Devosia elaeis

Class: Aminoacyl-tRNA biosynthesis. Proteins placed by automatic annotation (unreviewed entries).

Sub-pathway: L-seryl-tRNA(Sec) from L-serine and tRNA(Sec)
Step 1 of 1: serine--tRNA ligase (EC 6.1.1.11). Genes: serS (A3840_06155, A0A178I2L5)
  tRNA(Sec) + L-serine + ATP = L-seryl-tRNA(Sec) + AMP + diphosphate + H(+) [RHEA:42580]
  tRNA(Ser) + L-serine + ATP = L-seryl-tRNA(Ser) + AMP + diphosphate + H(+) [RHEA:12292]
